caffeoylglucarate biosynthesis

Organism: Vitis vinifera
Source: GrapeCyc enzyme list, placed on PMN pathways by enzyme name (computationally predicted pathway/genome database)

Steps:
1. trans-caffeate + coenzyme A + ATP => (E)-caffeoyl-CoA + AMP + diphosphate (EC 6.2.1.12; RXN-1126)
   no enzyme is linked to this step in the database
2. (E)-caffeoyl-CoA + L-quinate <=> chlorogenate + coenzyme A (EC 2.3.1; RXN-2622)
   enzyme: hydroxycinnamoyl CoA quinate transferase, encoded by Vitvi07g01718
3. D-glucarate + chlorogenate => 2-O-caffeoylglucarate + L-quinate (EC 2.3.1.98; 2.3.1.98-RXN)
   enzyme: chlorogenic acid:glucaric acid O-caffeoyltransferase, encoded by Vitvi14g04075, Vitvi14g04076, Vitvi14g04079, Vitvi14g00162

Genes (5): Vitvi07g01718, Vitvi14g04075, Vitvi14g04076, Vitvi14g04079, Vitvi14g00162

Identifier: PWY-6673
Pathway class: Phenylpropanoid Derivative Biosynthesis
Linked pathways: trans-caffeate -> phenylpropanoid biosynthesis, initial reactions
Evidence in the reference record: computational

Summary (from the reference record of this pathway):
In Solanum lycopersicum cotyledons, the major intermediates of phenylpropanoid metabolism are chlorogenic acid and 2-O-caffeoylglucarate. In quantitative analysis these two compounds appear to be in a precursor-product relation. Protein extracts of tomato cotyledons were able to catalyze the formation of caffeoylglucaric acid when chlorogenic acid was supplied as the acyl donor [PMID 16665274]. Glucaric acid is the oxidation product of glucose and 2-O-caffeoylglucarate is the acylated product. The biosynthesis of the hydrocinnamic acid esters has for long been thought be similar to the caffeic acid ester, the chlorogenic acid. Alternate routes of enzymic synthesis are being pursued such as the possibility of chlorogenic acid acting as an acyl donor molecule for caffeoyltransferases [PMID 16667263]. Leaves of Solanum lycopersicum plants accumulate caffeate esters with quinate, glucarate and galactarate. These esters are formed by the action of three enzymes; caffeate CoA ligase, caffeoyl-CoA quinate caffeoyltransferase and chlorogenate-glucarate caffeoyltransferase as shown in the above pathway [PMID 20880851].
